Phosphatidylglycerol biosynthesis in Lihuaxuella thermophila

Class: Phospholipid metabolism. Proteins placed by automatic annotation (unreviewed entries).

Sub-pathway: phosphatidylglycerol from CDP-diacylglycerol
Step 1 of 2: CDP-diacylglycerol--glycerol-3-phosphate 1-phosphatidyltransferase (EC 2.7.8.5). Genes: SAMN05444955_11184 (A0A1H8GKR5)
  a CDP-1,2-diacyl-sn-glycerol + sn-glycerol 3-phosphate = a 1,2-diacyl-sn-glycero-3-phospho-(1'-sn-glycero-3'-phosphate) + CMP + H(+) [RHEA:12593]

Not placed at a step:
Other members. Genes: SAMN05444955_10263 (A0A1H8B8G1)
